30170.t000163 targets
Ricinus communis, PlantRegMap

Method: promoter motif matches that lie in conserved elements or pass the FunTFBS conservation filter

Targets with a functional binding site (FunTFBS) (9):
28076.t000010, 28650.t000004, 29647.t000014, 29728.t000025, 29805.t000063, 29822.t000021, 29838.t000005, 30174.t000522, 30190.t000274

Targets with a motif in a conserved element (135):
30138.t000121 29889.t000117 27538.t000004 29864.t000077 29915.t000023 29709.t000007 29908.t000228 30204.t000020 29805.t000010 30128.t000062 29822.t000063 29983.t000033 30170.t000801 30146.t000068 30174.t000138 30110.t000008 29780.t000002 29738.t000046 28660.t000005 30068.t000077 29943.t000012 30179.t000021 29790.t000040 29634.t000092 29780.t000015
29615.t000020 29760.t000004 30170.t000143 30055.t000071 29660.t000006 30026.t000027 29842.t000080 29851.t000060 28037.t000001 27758.t000004 30101.t000014 30190.t000416 29651.t000016 30170.t000012 30174.t000493 29333.t000068 27469.t000002 29678.t000006 29957.t000036 30204.t000014 30076.t000267 29801.t000056 29842.t000092 30170.t000784 29739.t000199
29980.t000001 30054.t000016 29912.t000218 30148.t000026 29957.t000011 29938.t000027 30174.t000172 30076.t000020 30190.t000391 29822.t000064 29880.t000007 29877.t000014 30169.t000306 30074.t000077 30147.t000128 28543.t000006 29681.t000037 29333.t000067 29933.t000010 30099.t000054 28353.t000003 29680.t000032 28725.t000009 29864.t000060 27752.t000003
30128.t000361 30128.t000134 30152.t000057 30099.t000055 30190.t000515 29738.t000056 30170.t000588 30075.t000052 29772.t000008 30190.t000103 30146.t000101 29842.t000008 29977.t000002 29851.t000029 30073.t000092 29680.t000054 29844.t000065 29747.t000032 29930.t000024 29626.t000010 29929.t000053 28179.t000002 30146.t000131 29801.t000051 29780.t000062
29666.t000015 30101.t000015 30190.t000462 30170.t000342 29756.t000008 30073.t000067 30138.t000014 30190.t000546 30169.t000311 29912.t000161 29794.t000020 29668.t000017 30025.t000004 29333.t000071 29826.t000002 29669.t000052 30060.t000021 29915.t000022 29851.t000004 28515.t000007 29973.t000008 28152.t000013 29864.t000059 30076.t000234 29862.t000004
29883.t000034 30169.t000260 29684.t000008 30128.t000193 30136.t000003 29908.t000053 30143.t000033 30174.t000149 29598.t000026 30174.t000179
